# Methane metabolism - Williamsia herbipolensis
KEGG pathway whr00680
Organism: Williamsia herbipolensis (Prokaryotes > Bacteria > Actinomycetota > Williamsia)
Genes are placed on KEGG's reference pathway by orthology. The organism may not use every step.
Class: Metabolism > Energy metabolism

Methane is metabolized principally by methanotrophs and methanogens in the global carbon cycle. Methanotrophs consume methane as the only source of carbon, while methanogens produce methane as a metabolic byproduct. Methylotrophs, which are microorganisms that can obtain energy for growth by oxidizing one-carbon compounds, such as methanol and methane, are situated between methanotrophs and methanogens. Methanogens can obtain energy for growth by converting a limited number of substrates to methane under anaerobic conditions. Three types of methanogenic pathways are known: CO2 to methane, methanol to methane, and acetate to methane. Methanogens use 2-mercaptoethanesulfonate (CoM; coenzyme M) as the terminal methyl carrier in methanogenesis and have four enzymes for CoM biosynthesis. Coenzyme B-Coenzyme M heterodisulfide reductase (Hdr), requiring for the final reaction steps of methanogenic pathway, is divided into two types: cytoplasmic HdrABC in most methanogens and membrane-bound HdrED in Methanosarcina species. In methanotrophs and methyltrophs methane is oxidized to form formaldehyde, which is at the diverging point for further oxidation to CO2 for energy source and assimilation for biosynthesis. There are three pathways that convert formaldehyde to C2 or C3 compounds: serine pathway, ribulose monophosphate pathway, and xylulose monophosphate pathway. The first two pathways are found in prokaryotes and the third is found in yeast. As a special case of methylotrophs, various amines can be used as carbon sources in trimethylamine metabolism.

Serine biosynthesis, glycerate-3P => serine (module M00020, complete in this genome):
(1) 3-Phospho-D-glycerate => 3-Phosphonooxypyruvate. 3-Phospho-D-glycerate + NAD+ <=> 3-Phosphonooxypyruvate + NADH + H+ (R01513, EC 1.1.1.95). Catalysed by D-3-phosphoglycerate dehydrogenase / 2-oxoglutarate reductase: serA (OG579_05480).
(2) 3-Phosphonooxypyruvate => O-Phospho-L-serine. O-Phospho-L-serine + 2-Oxoglutarate <=> 3-Phosphonooxypyruvate + L-Glutamate (R04173, EC 2.6.1.52). Catalysed by phosphoserine aminotransferase: serC (OG579_18615).
(3) O-Phospho-L-serine => L-Serine. O-Phospho-L-serine + H2O <=> L-Serine + Orthophosphate (R00582, EC 3.1.3.3). Catalysed by phosphoserine phosphatase: serB (OG579_05785); phosphoserine phosphatase: OG579_09660.

F420 biosynthesis, archaea (module M00378, partly present):
(1) 5-Amino-6-(1-D-ribitylamino)uracil => 5-Amino-5-(4-hydroxybenzyl)-6-(D-ribitylimino)-5,6-dihydrouracil. 5-Amino-6-(1-D-ribitylamino)uracil + L-Tyrosine + S-Adenosyl-L-methionine <=> 5-Amino-5-(4-hydroxybenzyl)-6-(D-ribitylimino)-5,6-dihydrouracil + Iminoglycine + L-Methionine + 5'-Deoxyadenosine (R12161, EC 2.5.1.147). Catalysed by FO synthase: OG579_06020.
(2) 5-Amino-5-(4-hydroxybenzyl)-6-(D-ribitylimino)-5,6-dihydrouracil => 7,8-Didemethyl-8-hydroxy-5-deazariboflavin. 5-Amino-5-(4-hydroxybenzyl)-6-(D-ribitylimino)-5,6-dihydrouracil + S-Adenosyl-L-methionine <=> 7,8-Didemethyl-8-hydroxy-5-deazariboflavin + Ammonia + L-Methionine + 5'-Deoxyadenosine (R12162, EC 4.3.1.32). Catalysed by FO synthase: OG579_06020.
(3) New starting compound: (2S)-2-Phospholactate => (2S)-Lactyl-2-diphospho-5'-guanosine. (2S)-2-Phospholactate + GTP <=> (2S)-Lactyl-2-diphospho-5'-guanosine + Diphosphate (R09397, EC 2.7.7.68). Catalysed by 2-phospho-L-lactate/phosphoenolpyruvate guanylyltransferase: cofC (OG579_05390).
(4) (2S)-Lactyl-2-diphospho-5'-guanosine + 7,8-Didemethyl-8-hydroxy-5-deazariboflavin => Coenzyme F420-0. 7,8-Didemethyl-8-hydroxy-5-deazariboflavin + (2S)-Lactyl-2-diphospho-5'-guanosine <=> Coenzyme F420-0 + GMP (R09398, EC 2.7.8.28). Catalysed by LPPG:FO 2-phospho-L-lactate transferase: cofD (OG579_05885).
(5) Coenzyme F420-0 => Coenzyme F420-1. Coenzyme F420-0 + GTP + L-Glutamate <=> Coenzyme F420-1 + GDP + Orthophosphate (R09399, EC 6.3.2.31). Catalysed by dehydro coenzyme F420 reductase / coenzyme F420-0:L-glutamate ligase / coenzyme F420-1:gamma-L-glutamate ligase: OG579_05890.
(6) Coenzyme F420-1 => Coenzyme F420. Coenzyme F420-1 + GTP + L-Glutamate <=> Coenzyme F420 + GDP + Orthophosphate (R09400, EC 6.3.2.34). Catalysed by dehydro coenzyme F420 reductase / coenzyme F420-0:L-glutamate ligase / coenzyme F420-1:gamma-L-glutamate ligase: OG579_05890.

Formaldehyde assimilation, ribulose monophosphate pathway (module M00345, partly present):
(1) D-Ribulose 5-phosphate + Formaldehyde => D-arabino-Hex-3-ulose 6-phosphate. Reaction R05338. No gene is listed for this step.
(2) D-arabino-Hex-3-ulose 6-phosphate => D-Fructose 6-phosphate. Reaction R05339. No gene is listed for this step.
(3) D-Fructose 6-phosphate => D-Fructose 1,6-bisphosphate. ATP + D-Fructose 6-phosphate <=> ADP + D-Fructose 1,6-bisphosphate (R00756, EC 2.7.1.11). Catalysed by ATP-dependent phosphofructokinase / diphosphate-dependent phosphofructokinase: OG579_05590.
(4) D-Fructose 1,6-bisphosphate <=> D-Glyceraldehyde 3-phosphate. D-Fructose 1,6-bisphosphate <=> Glycerone phosphate + D-Glyceraldehyde 3-phosphate (R01068, EC 4.1.2.13). Catalysed by fructose-bisphosphate aldolase, class II: fbaA (OG579_09835).

Further reactions:
* Glycine => L-Serine. 5,10-Methylenetetrahydrofolate + Glycine + H2O <=> Tetrahydrofolate + L-Serine (R00945, EC 2.1.2.1). Catalysed by glycine hydroxymethyltransferase: OG579_20795.
* 2-Phospho-D-glycerate <=> Phosphoenolpyruvate. 2-Phospho-D-glycerate <=> Phosphoenolpyruvate + H2O (R00658, EC 4.2.1.11). Catalysed by enolase 1/2/3: eno (OG579_20510).
* Phosphoenolpyruvate => Oxaloacetate. Orthophosphate + Oxaloacetate <=> H2O + Phosphoenolpyruvate + CO2 (R00345, EC 4.1.1.31). Catalysed by phosphoenolpyruvate carboxylase: ppc (OG579_01965).
* Acetate <=> Acetyl phosphate. ATP + Acetate <=> ADP + Acetyl phosphate (R00315, EC 2.7.2.1). Catalysed by acetate kinase: OG579_16050.
* Acetyl phosphate <=> Acetyl-CoA. Acetyl-CoA + Orthophosphate <=> CoA + Acetyl phosphate (R00230, EC 2.3.1.8). Catalysed by phosphate acetyltransferase: pta (OG579_16045).
* Acetate <=> Acetyl-CoA. ATP + Acetate + CoA <=> AMP + Diphosphate + Acetyl-CoA (R00235, EC 6.2.1.1). Catalysed by acetyl-CoA synthetase: acs (OG579_15535), OG579_07990.
* D-Fructose 1,6-bisphosphate => D-Fructose 6-phosphate. D-Fructose 1,6-bisphosphate + H2O <=> D-Fructose 6-phosphate + Orthophosphate (R00762, EC 3.1.3.11). Catalysed by fructose-1,6-bisphosphatase II: glpX (OG579_20830).
* L-Serine => 5,10-Methylenetetrahydromethanopterin. L-Serine + 5,6,7,8-Tetrahydromethanopterin <=> 5,10-Methylenetetrahydromethanopterin + Glycine + H2O (R09099, EC 2.1.2.1). Catalysed by glycine hydroxymethyltransferase: OG579_20795.
* 2-Phospho-D-glycerate <=> 3-Phospho-D-glycerate (R01518, EC 5.4.2.11). Catalysed by 2,3-bisphosphoglycerate-dependent phosphoglycerate mutase: OG579_08945.
* Phosphoenolpyruvate => Enolpyruvoyl-2-diphospho-5'-guanosine. Phosphoenolpyruvate + GTP <=> Enolpyruvoyl-2-diphospho-5'-guanosine + Diphosphate (R12646, EC 2.7.7.105). Catalysed by 2-phospho-L-lactate/phosphoenolpyruvate guanylyltransferase: cofC.
* Enolpyruvoyl-2-diphospho-5'-guanosine + 7,8-Didemethyl-8-hydroxy-5-deazariboflavin => Dehydro coenzyme F420-0. Enolpyruvoyl-2-diphospho-5'-guanosine + 7,8-Didemethyl-8-hydroxy-5-deazariboflavin <=> GMP + Dehydro coenzyme F420-0 (R12648, EC 2.7.8.28). Catalysed by LPPG:FO 2-phospho-L-lactate transferase: cofD.
* Dehydro coenzyme F420-0 => Coenzyme F420-0. Coenzyme F420-0 + FMN <=> Dehydro coenzyme F420-0 + Reduced FMN (R12720, EC 1.3.8.17). Catalysed by dehydro coenzyme F420 reductase / coenzyme F420-0:L-glutamate ligase / coenzyme F420-1:gamma-L-glutamate ligase: OG579_05890.
* S-(Hydroxymethyl)glutathione => S-Formylglutathione. S-(Hydroxymethyl)glutathione + NAD+ <=> S-Formylglutathione + NADH + H+ (R06983, EC 1.1.1.284). Catalysed by S-(hydroxymethyl)glutathione dehydrogenase / alcohol dehydrogenase: OG579_04840.

Modules complete in this genome:
* Serine biosynthesis, glycerate-3P => serine (M00020)
